# Novobiocin biosynthesis - Planococcus donghaensis
KEGG pathway pdg00401
Organism: Planococcus donghaensis (Prokaryotes > Bacteria > Bacilli > Planococcus)
Projected from a reference pathway through KEGG orthologs, so not all of it need apply to this organism.
Class: Metabolism > Biosynthesis of other secondary metabolites

[Reactions]
  L-Tyrosine <=> 3-(4-Hydroxyphenyl)pyruvate. L-Tyrosine + 2-Oxoglutarate <=> 3-(4-Hydroxyphenyl)pyruvate + L-Glutamate (R00734, EC 2.6.1.1, 2.6.1.9). Catalysed by aspartate aminotransferase: BCM40_06435; histidinol-phosphate aminotransferase: BCM40_14685.
  Prephenate => 3-(4-Hydroxyphenyl)pyruvate. Prephenate + NAD+ <=> 3-(4-Hydroxyphenyl)pyruvate + CO2 + NADH + H+ (R01728, EC 1.3.1.12). Catalysed by prephenate dehydrogenase: BCM40_06325.
